Organism: Desulforamulus profundi. Proteins placed by automatic annotation (unreviewed entries).

Sub-pathway: sulfite from sulfate
Step 2 of 3: adenylyl-sulfate kinase (EC 2.7.1.25). Genes: cysC (P378_01455, A0A2C6LMD0)
  adenosine 5'-phosphosulfate + ATP = 3'-phosphoadenylyl sulfate + ADP + H(+) [RHEA:24152]

Pathway: hydrogen sulfide biosynthesis (sulfur metabolism) in Desulforamulus profundi.
